Oxidative phosphorylation in Aliiroseovarius sediminilitoris

Class: Energy metabolism. Proteins placed by automatic annotation (unreviewed entries).

Member: cytochrome-c oxidase (EC 7.1.1.9). Genes: SAMN05444851_0889 (A0A1I0NK62)
  4 Fe(II)-[cytochrome c] + O2 + 8 H(+)(in) = 4 Fe(III)-[cytochrome c] + 2 H2O + 4 H(+)(out) [RHEA:11436]
Other members. Genes: SAMN05444851_0892 (A0A1I0NKF0)
